A KEGG organism pathway
Organism: Orbus wheelerorum (Prokaryotes > Bacteria > other Gammaproteobacteria > Orbus)
Projected from a reference pathway through KEGG orthologs, so not all of it need apply to this organism.

## Reactions
* Phenylpyruvate <=> L-Phenylalanine. L-Phenylalanine + 2-Oxoglutarate <=> Phenylpyruvate + L-Glutamate (R00694, EC 2.6.1.1, 2.6.1.57, 2.6.1.9). Catalysed by aspartate aminotransferase: RHO14_00295; histidinol-phosphate aminotransferase: RHO14_01340, hisC (RHO14_09240); aromatic-amino-acid transaminase: RHO14_10585.

Name of this pathway: Phenylalanine metabolism - Orbus wheelerorum
KEGG pathway owh00360
Class: Metabolism > Amino acid metabolism
